Zymosterol biosynthesis in Lynx canadensis

Class: Steroid biosynthesis. Proteins placed by automatic annotation (unreviewed entries).

Sub-pathway: zymosterol from lanosterol
Step 5 of 6: 3beta-hydroxysteroid 3-dehydrogenase (EC 1.1.1.270); 17beta-estradiol 17-dehydrogenase (EC 1.1.1.62); 3beta-(or 20alpha)-hydroxysteroid dehydrogenase (EC 1.1.1.210). Genes: HSD17B7 (A0A667I954)
  a 3beta-hydroxysteroid + NADP(+) = a 3-oxosteroid + NADPH + H(+) [RHEA:34787]
  3-dehydro-4alpha-methylzymosterol + NADPH + H(+) = 4alpha-methylzymosterol + NADP(+) [RHEA:36379]
  17beta-estradiol + NADP(+) = estrone + NADPH + H(+) [RHEA:24616]
  5alpha-cholest-8-en-3-one + NADPH + H(+) = 5alpha-cholest-8-en-3beta-ol + NADP(+) [RHEA:46852]
  zymosterone + NADPH + H(+) = zymosterol + NADP(+) [RHEA:33459]
  4alpha-methyl-5alpha-cholest-7-en-3beta-ol + NADP(+) = 4alpha-methyl-5alpha-cholest-7-en-3-one + NADPH + H(+) [RHEA:18409]
  5alpha-androstane-3beta,17beta-diol + NADP(+) = 17beta-hydroxy-5alpha-androstan-3-one + NADPH + H(+) [RHEA:16297]
  4alpha-methyl-5alpha-cholest-8-en-3-one + NADPH + H(+) = 4alpha-methyl-5alpha-cholest-8-en-3beta-ol + NADP(+) [RHEA:46832]
Step 5 of 6: 3beta-hydroxysteroid 3-dehydrogenase (EC 1.1.1.270); 3beta-(or 20alpha)-hydroxysteroid dehydrogenase (EC 1.1.1.210); 17beta-estradiol 17-dehydrogenase (EC 1.1.1.62). Genes: HSD17B7 (A0A667IW88)
  a 3beta-hydroxysteroid + NADP(+) = a 3-oxosteroid + NADPH + H(+) [RHEA:34787]
  3-dehydro-4alpha-methylzymosterol + NADPH + H(+) = 4alpha-methylzymosterol + NADP(+) [RHEA:36379]
  4alpha-methyl-5alpha-cholest-8-en-3-one + NADPH + H(+) = 4alpha-methyl-5alpha-cholest-8-en-3beta-ol + NADP(+) [RHEA:46832]
  4alpha-methyl-5alpha-cholest-7-en-3beta-ol + NADP(+) = 4alpha-methyl-5alpha-cholest-7-en-3-one + NADPH + H(+) [RHEA:18409]
  zymosterone + NADPH + H(+) = zymosterol + NADP(+) [RHEA:33459]
  5alpha-cholest-8-en-3-one + NADPH + H(+) = 5alpha-cholest-8-en-3beta-ol + NADP(+) [RHEA:46852]
  5alpha-androstane-3beta,17beta-diol + NADP(+) = 17beta-hydroxy-5alpha-androstan-3-one + NADPH + H(+) [RHEA:16297]
  17beta-estradiol + NADP(+) = estrone + NADPH + H(+) [RHEA:24616]
